Organism: Homo sapiens
Modification: phosphorylation
Evidence: text mining, prediction, high-throughput screens or automatic expansion of pathway diagrams; not curated as such by hand; the effect may be indirect

Proteins and sites reported downstream:
- METAP2: Ser473 [REACH; PMID 22728270]

Upstream protein: TGIF1
Protein name: Homeobox protein TGIF1